Glycerol degradation via glycerol kinase pathway in Pollutimonas subterranea

Class: Polyol metabolism. Proteins placed by automatic annotation (unreviewed entries).

Sub-pathway: sn-glycerol 3-phosphate from glycerol
Step 1 of 1: glycerol kinase (EC 2.7.1.30). Genes: glpK (CR159_02345, A0A2N4UA25)
  glycerol + ATP = sn-glycerol 3-phosphate + ADP + H(+) [RHEA:21644]
